Path2Models BMID000000142224: Pyrimidine metabolism
Organism: Kazachstania africana (strain ATCC 22294 / BCRC 22015 / CBS 2517 / CECT 1963 / NBRC 1671 / NRRL Y-8276)
55 reactions and 62 genes.
The model assigns no subsystems; reactions are grouped by the KEGG pathway of their KEGG reaction, so a group may be only a fragment of its pathway. Arrows are two-way because the pipeline did not curate directions.

1. (S)-dihydroorotate:fumarate oxidoreductase, EC 1.3.98.1
   orotate + succinate(2-) ⇌ (S)-dihydroorotate + fumarate(2-)  (intracellular)
   Genes: URA1 [KAFR_0L00170]
   KEGG R01867

2. (S)-dihydroorotate amidohydrolase, EC 3.5.2.3
   H2O + (S)-dihydroorotate ⇌ H(+) + N-carbamoyl-L-aspartate(2-)  (intracellular)
   Genes: URA4 [KAFR_0A05700]
   KEGG R01993

3. carbamoyl-phosphate:L-aspartate carbamoyltransferase, EC 2.1.3.2
   H(+) + N-carbamoyl-L-aspartate(2-) + phosphate ⇌ carbamoyl phosphate(2-) + L-aspartate(1-)  (intracellular)
   Genes: URA2 [KAFR_0F02010]
   KEGG R01397

4. hydrogen-carbonate:L-glutamine amido-ligase (ADP-forming, carbamate-phosphorylating), EC 6.3.5.5
   H2O + 2 ATP + L-glutamine zwitterion + bicarbonate ⇌ 2 H(+) + carbamoyl phosphate(2-) + 2 ADP + L-glutamate + phosphate  (intracellular)
   Genes: CPA1 [KAFR_0D01510] or URA2 [KAFR_0F02010] or CPA2 [KAFR_0G00780]
   KEGG R00575

5. UTP:L-glutamine amido-ligase (ADP-forming), EC 6.3.4.2
   2 H(+) + CTP(3-) + ADP + L-glutamate + phosphate ⇌ UTP (3-) + H2O + ATP + L-glutamine zwitterion  (intracellular)
   Genes: URA7 [KAFR_0B00680]
   KEGG R00573

6. UTP:RNA uridylyltransferase, EC 2.7.7.48, 2.7.7.52, 2.7.7.6
   diphosphate(3-) + A 3'-phosphopolynucleotide ⇌ UTP (3-) + A 3'-phosphopolynucleotide  (intracellular)
   Genes: RPC11 [KAFR_0A01110] or RPB3 [KAFR_0A02650] or RPC37 [KAFR_0A03460] or RPB11 [KAFR_0A05110] or RPC40 [KAFR_0A05520] or RPC82 [KAFR_0B00240] or RPO26 [KAFR_0B00270] or RPO21 [KAFR_0B01060] or RPC19 [KAFR_0B04570] or RPB9 [KAFR_0C02270] or RPA135 [KAFR_0C03320] or RPA12 [KAFR_0D03670] or RPA49 [KAFR_0D03750] or RPO31 [KAFR_0D05030] or RPB2 [KAFR_0E02450] or RPB7 [KAFR_0E03500] or RPC10 [KAFR_0F00450] or RPC34 [KAFR_0F01470] or RPB4 [KAFR_0F01950] or RPB5 [KAFR_0G01400] or RPB8 [KAFR_0G01860] or RET1 [KAFR_0G02000] or RPB10 [KAFR_0H02670] or RPC25 [KAFR_0H03520] or RPC31 [KAFR_0J02330] or RPA190 [KAFR_0K00540]
   KEGG R00443

7. CTP:RNA cytidylyltransferase (DNA-directed), EC 2.7.7.48, 2.7.7.6
   A 3'-phosphopolynucleotide + CTP(3-) ⇌ diphosphate(3-) + A 3'-phosphopolynucleotide  (intracellular)
   Genes: RPC11 [KAFR_0A01110] or RPB3 [KAFR_0A02650] or RPC37 [KAFR_0A03460] or RPB11 [KAFR_0A05110] or RPC40 [KAFR_0A05520] or RPC82 [KAFR_0B00240] or RPO26 [KAFR_0B00270] or RPO21 [KAFR_0B01060] or RPC19 [KAFR_0B04570] or RPB9 [KAFR_0C02270] or RPA135 [KAFR_0C03320] or RPA12 [KAFR_0D03670] or RPA49 [KAFR_0D03750] or RPO31 [KAFR_0D05030] or RPB2 [KAFR_0E02450] or RPB7 [KAFR_0E03500] or RPC10 [KAFR_0F00450] or RPC34 [KAFR_0F01470] or RPB4 [KAFR_0F01950] or RPB5 [KAFR_0G01400] or RPB8 [KAFR_0G01860] or RET1 [KAFR_0G02000] or RPB10 [KAFR_0H02670] or RPC25 [KAFR_0H03520] or RPC31 [KAFR_0J02330] or RPA190 [KAFR_0K00540]
   KEGG R00442

8. Orotidine-5'-phosphate:diphosphate phospho-alpha-D-ribosyl-transferase, EC 2.4.2.10
   orotate + 5-phosphoribosyl diphosphate ⇌ diphosphate(3-) + orotidine 5'-phosphate(3-)  (intracellular)
   Genes: URA10 [KAFR_0B03650]
   KEGG R01870

9. orotidine-5'-phosphate carboxy-lyase (UMP-forming), EC 4.1.1.23
   H(+) + orotidine 5'-phosphate(3-) ⇌ CO(2) + UMP(2-)  (intracellular)
   Genes: URA3 [KAFR_0H02870]
   KEGG R00965

10. ATP:UMP phosphotransferase, EC 2.7.4.14, 2.7.4.22, 2.7.4.25, 2.7.4.4
   UDP + ADP ⇌ ATP + UMP(2-)  (intracellular)
   Genes: URA6 [KAFR_0C03790]
   KEGG R00158

11. UMP:diphosphate phospho-alpha-D-ribosyltransferase, EC 2.4.2.9
   uracil + 5-phosphoribosyl diphosphate ⇌ diphosphate(3-) + UMP(2-)  (intracellular)
   Genes: FUR1 [KAFR_0F00600]
   KEGG R00966

12. Deoxycytidine triphosphate:DNA deoxynucleotidyltransferase (DNA-directed), EC 2.7.7.7
   diphosphate(3-) + DNA ⇌ dCTP(3-) + DNA  (intracellular)
   Genes: DPB2 [KAFR_0B00390] or DPB4 [KAFR_0B05420] or POL1 [KAFR_0D01990] or POL2 [KAFR_0D03890] or POL32 [KAFR_0F01290] or POL12 [KAFR_0H01120] or PRI2 [KAFR_0I01750] or POL31 [KAFR_0J00610] or PRI1 [KAFR_0K01020] or POL3 [KAFR_0K02460] or MIP1 [KAFR_0E02360] or REV3 [KAFR_0H02330]
   KEGG R00377

13. dCTP:uridine 5'-phosphotransferase, EC 2.7.1.48
   2 H(+) + dCDP + UMP(2-) ⇌ uridine + dCTP(3-)  (intracellular)
   Genes: URK1 [KAFR_0F00860]
   KEGG R02327

14. dCTP:cytidine 5'-phosphotransferase, EC 2.7.1.48
   2 H(+) + CMP + dCDP ⇌ cytidine + dCTP(3-)  (intracellular)
   Genes: URK1 [KAFR_0F00860]
   KEGG R02371

15. ATP:cytidine 5'-phosphotransferase, EC 2.7.1.-, 2.7.1.48, 2.7.1.76
   H(+) + CMP + ADP ⇌ ATP + cytidine  (intracellular)
   Genes: URK1 [KAFR_0F00860]
   KEGG R00513

16. UTP:cytidine 5'-phosphotransferase, EC 2.7.1.48
   2 H(+) + UDP + CMP ⇌ UTP (3-) + cytidine  (intracellular)
   Genes: URK1 [KAFR_0F00860]
   KEGG R00516

17. GTP:cytidine 5'-phosphotransferase, EC 2.7.1.-, 2.7.1.48
   H(+) + cytidine + GTP ⇌ H(+) + GDP(2-) + CMP  (intracellular)
   Genes: URK1 [KAFR_0F00860]
   KEGG R00517

18. GTP:uridine 5'-phosphotransferase, EC 2.7.1.48
   H(+) + uridine + GTP ⇌ H(+) + GDP(2-) + UMP(2-)  (intracellular)
   Genes: URK1 [KAFR_0F00860]
   KEGG R00968

19. ATP:uridine 5'-phosphotransferase, EC 2.7.1.48
   H(+) + ADP + UMP(2-) ⇌ uridine + ATP  (intracellular)
   Genes: URK1 [KAFR_0F00860]
   KEGG R00964

20. UTP:uridine 5'-phosphotransferase, EC 2.7.1.48
   2 H(+) + UDP + UMP(2-) ⇌ UTP (3-) + uridine  (intracellular)
   Genes: URK1 [KAFR_0F00860]
   KEGG R00967

21. ITP:uridine 5'-phosphotransferase, EC 2.7.1.48
   2 H(+) + UMP(2-) + IDP ⇌ uridine + ITP(3-)  (intracellular)
   Genes: URK1 [KAFR_0F00860]
   KEGG R00970

22. ITP:cytidine 5'-phosphotransferase, EC 2.7.1.48
   2 H(+) + CMP + IDP ⇌ cytidine + ITP(3-)  (intracellular)
   Genes: URK1 [KAFR_0F00860]
   KEGG R00962

23. dATP:cytidine 5'-phosphotransferase, EC 2.7.1.48
   H(+) + CMP + dADP ⇌ dATP + cytidine  (intracellular)
   Genes: URK1 [KAFR_0F00860]
   KEGG R01548

24. dGTP:cytidine 5'-phosphotransferase, EC 2.7.1.48
   2 H(+) + CMP + dGDP ⇌ cytidine + dGTP(3-)  (intracellular)
   Genes: URK1 [KAFR_0F00860]
   KEGG R02091

25. dTTP:cytidine 5'-phosphotransferase, EC 2.7.1.48
   2 H(+) + dTDP + CMP ⇌ cytidine + dTTP(3-)  (intracellular)
   Genes: URK1 [KAFR_0F00860]
   KEGG R02096

26. dUTP:cytidine 5'-phosphotransferase, EC 2.7.1.48
   2 H(+) + CMP + dUDP ⇌ cytidine + dUTP(3-)  (intracellular)
   Genes: URK1 [KAFR_0F00860]
   KEGG R02372

27. Cytidine aminohydrolase, EC 3.5.4.5
   H(+) + H2O + cytidine ⇌ NH4(+) + uridine  (intracellular)
   Genes: CDD1 [KAFR_0H01970]
   KEGG R01878

28. UTP:ammonia ligase (ADP-forming), EC 6.3.4.2
   2 H(+) + CTP(3-) + ADP + phosphate ⇌ UTP (3-) + NH4(+) + ATP  (intracellular)
   Genes: URA7 [KAFR_0B00680]
   KEGG R00571

29. dCMP aminohydrolase, EC 3.5.4.12, 3.5.4.14
   H(+) + H2O + dCMP(2-) ⇌ NH4(+) + dUMP  (intracellular)
   Genes: DCD1 [KAFR_0F00440]
   KEGG R01663

30. dUTP nucleotidohydrolase, EC 3.6.1.19, 3.6.1.23
   H2O + dUTP(3-) ⇌ H(+) + diphosphate(3-) + dUMP  (intracellular)
   Genes: DUT1 [KAFR_0A02720]
   KEGG R02100

31. ATP:dUMP phosphotransferase, EC 2.7.4.14, 2.7.4.22, 2.7.4.25, 2.7.4.4, 2.7.4.9, 2.7.4.-
   dUDP + ADP ⇌ dUMP + ATP  (intracellular)
   Genes: CDC8 [KAFR_0D04490]
   KEGG R02098

32. 5,10-Methylenetetrahydrofolate:dUMP C-methyltransferase, EC 2.1.1.45
   (6R)-5,10-methylenetetrahydrofolate + dUMP ⇌ dTMP + dihydrofolate(2-)  (intracellular)
   Genes: CDC21 [KAFR_0H00350]
   KEGG R02101

33. ATP:dTMP phosphotransferase, EC 2.7.4.12, 2.7.4.9
   dTDP + ADP ⇌ dTMP + ATP  (intracellular)
   Genes: CDC8 [KAFR_0D04490]
   KEGG R02094

34. deoxythymidine triphosphate:DNA deoxynucleotidyltransferase (DNA-directed), EC 2.7.7.7
   diphosphate(3-) + DNA ⇌ dTTP(3-) + DNA  (intracellular)
   Genes: DPB2 [KAFR_0B00390] or DPB4 [KAFR_0B05420] or POL1 [KAFR_0D01990] or POL2 [KAFR_0D03890] or POL32 [KAFR_0F01290] or POL12 [KAFR_0H01120] or PRI2 [KAFR_0I01750] or POL31 [KAFR_0J00610] or PRI1 [KAFR_0K01020] or POL3 [KAFR_0K02460] or MIP1 [KAFR_0E02360] or REV3 [KAFR_0H02330]
   KEGG R00378

35. dTTP:uridine 5'-phosphotransferase, EC 2.7.1.48
   2 H(+) + dTDP + UMP(2-) ⇌ uridine + dTTP(3-)  (intracellular)
   Genes: URK1 [KAFR_0F00860]
   KEGG R02097

36. ATP:dTDP phosphotransferase, EC 2.7.4.6
   H(+) + dTDP + ATP ⇌ dTTP(3-) + ADP  (intracellular)
   Genes: YNK1 [KAFR_0F02030]
   KEGG R02093

37. dATP:uridine 5'-phosphotransferase, EC 2.7.1.48
   H(+) + dADP + UMP(2-) ⇌ dATP + uridine  (intracellular)
   Genes: URK1 [KAFR_0F00860]
   KEGG R01549

38. dGTP:uridine 5'-phosphotransferase, EC 2.7.1.48
   2 H(+) + dGDP + UMP(2-) ⇌ uridine + dGTP(3-)  (intracellular)
   Genes: URK1 [KAFR_0F00860]
   KEGG R01880

39. dUTP:uridine 5'-phosphotransferase, EC 2.7.1.48
   2 H(+) + dUDP + UMP(2-) ⇌ uridine + dUTP(3-)  (intracellular)
   Genes: URK1 [KAFR_0F00860]
   KEGG R02332

40. ATP:dUDP phosphotransferase, EC 2.7.4.6
   H(+) + ATP + dUDP ⇌ dUTP(3-) + ADP  (intracellular)
   Genes: YNK1 [KAFR_0F02030]
   KEGG R02331

41. Uridine ribohydrolase, EC 3.2.2.3
   H2O + uridine ⇌ uracil + beta-D-ribose  (intracellular)
   Genes: URH1 [KAFR_0E03530]
   KEGG R01080

42. deoxyuridine:orthophosphate 2-deoxy-D-ribosyltransferase, EC 2.4.2.1, 2.4.2.2, 2.4.2.23, 2.4.2.4
   2'-deoxyuridine + phosphate ⇌ uracil + 2-deoxy-alpha-D-ribose 1-phosphate(2-)  (intracellular)
   Genes: PNP1 [KAFR_0L01430]
   KEGG R02484

43. Deoxycytidine aminohydrolase, EC 3.5.4.14, 3.5.4.5
   H(+) + H2O + 2'-deoxycytidine ⇌ NH4(+) + 2'-deoxyuridine  (intracellular)
   Genes: CDD1 [KAFR_0H01970]
   KEGG R02485

44. ATP:UDP phosphotransferase, EC 2.7.4.6
   H(+) + UDP + ATP ⇌ UTP (3-) + ADP  (intracellular)
   Genes: YNK1 [KAFR_0F02030]
   KEGG R00156

45. ATP:dCDP phosphotransferase, EC 2.7.4.6
   H(+) + ATP + dCDP ⇌ dCTP(3-) + ADP  (intracellular)
   Genes: YNK1 [KAFR_0F02030]
   KEGG R02326

46. (S)-dihydroorotate:quinone oxidoreductase, EC 1.3.5.2
   orotate + a quinol ⇌ a quinone + (S)-dihydroorotate  (intracellular)
   Genes: URA1 [KAFR_0L00170]
   KEGG R01868

47. (S)-dihydroorotate:NAD+ oxidoreductase, EC 1.3.1.14, 1.3.3.2, 1.3.99.11
   H(+) + NADH(2-) + orotate ⇌ (S)-dihydroorotate + NAD(+)  (intracellular)
   Genes: URA1 [KAFR_0L00170]
   KEGG R01869

48. ATP:CDP phosphotransferase, EC 2.7.4.3, 2.7.4.6
   H(+) + CDP + ATP ⇌ CTP(3-) + ADP  (intracellular)
   Genes: YNK1 [KAFR_0F02030]
   KEGG R00570

49. ATP:CMP phosphotransferase, EC 2.7.4.14, 2.7.4.25, 2.7.4.3
   CDP + ADP ⇌ ATP + CMP  (intracellular)
   Genes: URA6 [KAFR_0C03790]
   KEGG R00512

50. 3-hydroxypropionate:NADP+ oxidoreductase, EC 1.1.1.-, 1.1.1.298
   H(+) + 3-oxopropanoate + NADPH ⇌ NADP(+) + 3-hydroxypropanoate  (intracellular)
   Genes: ORA1 [KAFR_0B03360]
   KEGG R09289

51. NADPH:oxidized-thioredoxin oxidoreductase, EC 1.6.4.5, 1.8.1.9
   H(+) + thioredoxin disulfide + NADPH ⇌ thioredoxin + NADP(+)  (intracellular)
   Genes: TRR1 [KAFR_0E04030]
   KEGG R02016

52. 2'-Deoxyuridine 5'-diphosphate:oxidized-thioredoxin 2'-oxidoreductase, EC 1.17.4.1
   thioredoxin + UDP ⇌ thioredoxin disulfide + H2O + dUDP  (intracellular)
   Genes: KAFR0B01360 [KAFR_0B01360] or RNR4 [KAFR_0D01760] or RNR2 [KAFR_0J00620]
   KEGG R02018

53. 2'-Deoxycytidine diphosphate:oxidized-thioredoxin 2'-oxidoreductase, EC 1.17.4.1
   thioredoxin + CDP ⇌ thioredoxin disulfide + H2O + dCDP  (intracellular)
   Genes: KAFR0B01360 [KAFR_0B01360] or RNR4 [KAFR_0D01760] or RNR2 [KAFR_0J00620]
   KEGG R02024

54. ATP:dCMP phosphotransferase, EC 2.7.4.14, 2.7.4.25, 2.7.4.-
   dCDP + ADP ⇌ dCMP(2-) + ATP  (intracellular)
   Genes: URA6 [KAFR_0C03790]
   KEGG R01665

55. dCDP nucleotidohydrolase, EC 3.6.1.12, 3.6.1.15, 3.6.1.19, 3.6.1.6, 3.6.1.9
   H2O + dCDP ⇌ H(+) + dCMP(2-) + phosphate  (intracellular)
   Genes: URA6 [KAFR_0C03790]
   KEGG R01667

Genes: KAFR0B01360, RNR4, RNR2, CPA1, URA2, CPA2, URA4, URA1, URA10, RPC11, RPB3, RPC37, RPB11, RPC40, RPC82, RPO26, RPO21, RPC19, RPB9, RPA135, RPA12, RPA49, RPO31, RPB2, RPB7, RPC10, RPC34, RPB4, RPB5, RPB8, RET1, RPB10, RPC25, RPC31, RPA190, YNK1, URA6, URA7, FUR1, URK1, URH1, CDD1, TRR1, DPB2, DPB4, POL1, POL2, POL32, POL12, PRI2, POL31, PRI1, POL3, MIP1, REV3, DCD1, DUT1, CDC8, PNP1, CDC21, URA3, ORA1